# Carbon fixation pathways in prokaryotes - Rhizobium binae
KEGG pathway rbq00720
Organism: Rhizobium binae (Prokaryotes > Bacteria > Alphaproteobacteria > Rhizobium)
Projected from a reference pathway through KEGG orthologs, so not all of it need apply to this organism.
Class: Metabolism > Energy metabolism

[Phosphate acetyltransferase-acetate kinase pathway, acetyl-CoA => acetate (module M00579, complete in this genome)]
1) Acetyl-CoA <=> Acetyl phosphate. Acetyl-CoA + Orthophosphate <=> CoA + Acetyl phosphate (R00230, EC 2.3.1.8). Catalysed by phosphate acetyltransferase: J2J99_13900.
2) Acetyl phosphate <=> Acetate. ATP + Acetate <=> ADP + Acetyl phosphate (R00315, EC 2.7.2.1). Catalysed by acetate kinase: J2J99_13895, J2J99_17895, J2J99_17965.

[Reductive citrate cycle (Arnon-Buchanan cycle) (module M00173, partly present)]
1) Acetyl-CoA => Pyruvate. Reaction R01196 or R10866. No gene is listed for this step.
2) Pyruvate => Phosphoenolpyruvate. ATP + Pyruvate + H2O <=> AMP + Phosphoenolpyruvate + Orthophosphate (R00199, EC 2.7.9.2). Catalysed by pyruvate, water dikinase: ppsA (J2J99_28495). Alternatively: ATP + Pyruvate + Orthophosphate <=> AMP + Phosphoenolpyruvate + Diphosphate (R00206, EC 2.7.9.1). Catalysed by pyruvate, orthophosphate dikinase: J2J99_05300.
3) Phosphoenolpyruvate => Oxaloacetate. Reaction R00345. No gene is listed for this step.
* Alternative to steps 2-3: Pyruvate => Oxaloacetate. ATP + Pyruvate + HCO3- <=> ADP + Orthophosphate + Oxaloacetate (R00344, EC 6.4.1.1). Catalysed by pyruvate carboxylase: pyc (J2J99_21335).
4) Oxaloacetate => (S)-Malate. (S)-Malate + NAD+ <=> Oxaloacetate + NADH + H+ (R00342, EC 1.1.1.37). Catalysed by malate dehydrogenase: mdh (J2J99_20645).
5) (S)-Malate <=> Fumarate. (S)-Malate <=> Fumarate + H2O (R01082, EC 4.2.1.2). Catalysed by fumarate hydratase, class I: J2J99_12400; fumarate hydratase, class II: fumC (J2J99_12395).
6) Fumarate <=> Succinate. Quinone + Succinate <=> Hydroquinone + Fumarate (R02164, EC 1.3.5.1). Catalysed by succinate dehydrogenase flavoprotein subunit: J2J99_20675; succinate dehydrogenase iron-sulfur subunit: J2J99_20670; succinate dehydrogenase cytochrome b subunit: sdhC (J2J99_20685); succinate dehydrogenase membrane anchor subunit: sdhD (J2J99_20680).
7) Succinate => Succinyl-CoA. ATP + Succinate + CoA <=> ADP + Orthophosphate + Succinyl-CoA (R00405, EC 6.2.1.5). Catalysed by succinyl-CoA synthetase alpha subunit: sucD (J2J99_20630); succinyl-CoA synthetase beta subunit: sucC (J2J99_20640).
8) Succinyl-CoA => 2-Oxoglutarate. Reaction R01197. No gene is listed for this step.
9) 2-Oxoglutarate => Isocitrate. Isocitrate + NADP+ <=> 2-Oxoglutarate + CO2 + NADPH + H+ (R00267, EC 1.1.1.42). Catalysed by isocitrate dehydrogenase: J2J99_12095, J2J99_30405.
10) Isocitrate => cis-Aconitate. Isocitrate <=> cis-Aconitate + H2O (R01900, EC 4.2.1.3). Catalysed by aconitate hydratase A / 2-methylisocitrate dehydratase: acnA (J2J99_20980).
11) cis-Aconitate => Citrate. Citrate <=> cis-Aconitate + H2O (R01325, EC 4.2.1.3). Catalysed by aconitate hydratase A / 2-methylisocitrate dehydratase: acnA.
12) Citrate => (3S)-Citryl-CoA. Reaction R01322. No gene is listed for this step.
13) (3S)-Citryl-CoA => Oxaloacetate + Acetyl-CoA. Reaction R00354. No gene is listed for this step.

[Further reactions]
* Acetyl-CoA => Malonyl-CoA. ATP + Acetyl-CoA + HCO3- <=> ADP + Orthophosphate + Malonyl-CoA (R00742, EC 6.4.1.2). Catalysed by acetyl-CoA carboxylase, biotin carboxylase subunit: accC (J2J99_09690), accC (J2J99_26740); acetyl-CoA carboxylase carboxyl transferase subunit alpha: J2J99_20290; acetyl-CoA carboxylase carboxyl transferase subunit beta: J2J99_00120; acetyl-CoA carboxylase biotin carboxyl carrier protein: J2J99_09695, J2J99_26745.
* (S)-Methylmalonyl-CoA => (R)-Methylmalonyl-CoA. (R)-Methylmalonyl-CoA <=> (S)-Methylmalonyl-CoA (R02765, EC 5.1.99.1). Catalysed by methylmalonyl-CoA/ethylmalonyl-CoA epimerase: mce (J2J99_08300).
* (R)-Methylmalonyl-CoA <=> Succinyl-CoA (R00833, EC 5.4.99.2). Catalysed by methylmalonyl-CoA mutase: scpA (J2J99_33290).
* Acetoacetyl-CoA => Acetyl-CoA. 2 Acetyl-CoA <=> CoA + Acetoacetyl-CoA (R00238, EC 2.3.1.9). Catalysed by acetyl-CoA C-acetyltransferase: J2J99_02925, J2J99_21415, J2J99_23140, J2J99_24670, J2J99_30780.
* Formate + Tetrahydrofolate => 10-Formyltetrahydrofolate. Tetrahydrofolate + Formate + ATP <=> ADP + Orthophosphate + 10-Formyltetrahydrofolate (R00943, EC 6.3.4.3). Catalysed by formate--tetrahydrofolate ligase: J2J99_16135.
* 10-Formyltetrahydrofolate => 5,10-Methenyltetrahydrofolate. 5,10-Methenyltetrahydrofolate + H2O <=> 10-Formyltetrahydrofolate + H+ (R01655, EC 3.5.4.9). Catalysed by methylenetetrahydrofolate dehydrogenase (NADP+) / methenyltetrahydrofolate cyclohydrolase: folD (J2J99_03665), folD (J2J99_31665).
* 5,10-Methenyltetrahydrofolate => 5,10-Methylenetetrahydrofolate. 5,10-Methylenetetrahydrofolate + NADP+ <=> 5,10-Methenyltetrahydrofolate + NADPH (R01220, EC 1.5.1.5). Catalysed by methylenetetrahydrofolate dehydrogenase (NADP+) / methenyltetrahydrofolate cyclohydrolase: folD.
* 5,10-Methylenetetrahydrofolate => 5-Methyltetrahydrofolate. 5-Methyltetrahydrofolate + NAD+ <=> 5,10-Methylenetetrahydrofolate + NADH + H+ (R07168, EC 1.5.1.54). Catalysed by methylenetetrahydrofolate reductase (NADH): metF (J2J99_15125).
* Acetate => Acetyl-CoA. ATP + Acetate + CoA <=> AMP + Diphosphate + Acetyl-CoA (R00235, EC 6.2.1.1). Catalysed by acetyl-CoA synthetase: J2J99_20000, acs (J2J99_21905).

[Modules complete in this genome]
* Phosphate acetyltransferase-acetate kinase pathway, acetyl-CoA => acetate (M00579)
